Organism: Homo sapiens
Modification: phosphorylation
Evidence: text mining, prediction, high-throughput screens or automatic expansion of pathway diagrams; not curated as such by hand; the effect may be indirect

Proteins and sites reported downstream:
1. EPS15: Tyr849 [Sparser; PMID 25260758]
2. MET: Tyr1003 [NCI-PID; PMID 12686592, 16227611]; Tyr1234 [NCI-PID; PMID 12686592, 16227611]; Tyr1235 [NCI-PID; PMID 12686592, 16227611]; Tyr1349 [NCI-PID; PMID 12686592, 16227611]; Tyr1356 [NCI-PID; PMID 12686592, 16227611]

Upstream protein: HGS
Protein name: Hepatocyte growth factor-regulated tyrosine kinase substrate